p53 signaling pathway - Molothrus ater (brown-headed cowbird)
KEGG pathway mate04115
Organism: Molothrus ater (brown-headed cowbird) (Eukaryotes > Animals > Birds > Passeriformes)
The steps and any description are KEGG's general ones. This genome's genes are matched to them by orthology.
Only part of this genome's gene assignments is listed here.
Class: Cellular Processes > Cell growth and death

Interactions and regulation (reference wiring, genes placed by orthology)
  CDKN1A inhibits the complex of CDK6 + CCND1/CCND2/CCND3 and the complex of CDK2 + CCNE1/CCNE2.
  SFN inhibits the complex of CDK1 + CCNB2.
  ATR activates CHEK1 by phosphorylation.
  GADD45A/GADD45B/GADD45G inhibits the complex of CDK1 + CCNB2.
  SIAH1 acts indirectly on 118701380 [CYC].
  118701380 [CYC] activates CASP9.
  CASP9 activates CASP3.
  BID acts indirectly on 118701380 [CYC].
  APAF1 activates CASP9.
  MDM4 activates MDM2.
  IGFBP3 inhibits IGF1.

Genes
  PTEN (118688108): phosphatidylinositol-3,4,5-trisphosphate 3-phosphatase and dual-specificity protein phosphatase PTEN [K01110; EC 3.1.3.16, 3.1.3.48, 3.1.3.67]
  APAF1 (118697611): apoptotic protease-activating factor [K02084]
  CDK1 (118688196): cyclin-dependent kinase 1 [K02087; EC 2.7.11.22, 2.7.11.23]
  CDK6 (118697268): cyclin-dependent kinase 6 [K02091; EC 2.7.11.22]
  BCL2 (118701907): apoptosis regulator Bcl-2 [K02161]
  CASP3 (118686322): caspase 3 [K02187; EC 3.4.22.56]
  CDK2 (118701275): cyclin-dependent kinase 2 [K02206; EC 2.7.11.22]
  CHEK1 (118695715): serine/threonine-protein kinase CHEK1 [K02216; EC 2.7.11.1]
  FAS (118688222): tumor necrosis factor receptor superfamily member 6 [K04390]
  CASP9 (118695021): caspase 9 [K04399; EC 3.4.22.62]
  GADD45A (118689837): growth arrest and DNA-damage-inducible protein [K04402]
  GADD45B (118697156): growth arrest and DNA-damage-inducible protein [K04402]
  GADD45G (118699273): growth arrest and DNA-damage-inducible protein [K04402]
  CCND1 (118687469): G1/S-specific cyclin-D1 [K04503]
  SIAH1 (118691244): E3 ubiquitin-protein ligase SIAH1 [K04506; EC 2.3.2.27]
  BCL2L1 (118694474): Bcl-2-like 1 (apoptosis regulator Bcl-X) [K04570]
  BID (118697513): BH3 interacting domain death agonist [K04726]
  IGF1 (118698030): insulin-like growth factor 1 [K05459]
  CDKN1A (118696172): cyclin-dependent kinase inhibitor 1A [K06625]
  CCNE1 (118691392): G1/S-specific cyclin-E1 [K06626]
  CCNE2 (118699984): G1/S-specific cyclin-E1 [K06626]
  ATR (118690372): serine/threonine-protein kinase ATR [K06640; EC 2.7.11.1]
  MDM2 (118697622): E3 ubiquitin-protein ligase Mdm2 [K06643; EC 2.3.2.27]
  SFN (118695492): stratifin [K06644]
  TSC2 (118692453): tuberous sclerosis 2 [K07207]
  118701380: cytochrome c [K08738]
  MDM4 (118696444): protein Mdm4 [K10127]
  PIDD1 (118687934): leucine-rich repeats and death domain-containing protein [K10130]
  EI24 (118695804): etoposide-induced 2.4 mRNA [K10134]
  IGFBP3 (118684132): insulin-like growth factor-binding protein 3 [K10138]
  SERPINB5 (118684362): serpin B5 [K10139]
  SESN1 (118684915): sestrin 1/3 [K10141]
  SESN3 (118693382): sestrin 1/3 [K10141]
  118698799: sestrin 1/3 [K10141]
  STEAP3 (118688828): metalloreductase STEAP3 [K10142; EC 1.16.1.-]
  COP1 (118689721): E3 ubiquitin-protein ligase RFWD2 [K10143; EC 2.3.2.27]
  RCHY1 (118685999): RING finger and CHY zinc finger domain-containing protein 1 [K10144; EC 2.3.2.27]
  CCNG1 (118692015): cyclin G1 [K10145]
  PPM1D (118694205): protein phosphatase 1D [K10147; EC 3.1.3.16]
  TP73 (118695026): tumor protein p73 [K10148]
  CCND2 (118700517): G1/S-specific cyclin-D2 [K10151]
  CCND3 (118696442): G1/S-specific cyclin-D3 [K10152]
  RRM2 (118685053): ribonucleoside-diphosphate reductase subunit M2 [K10808; EC 1.17.4.1]
  RRM2B (118701940): ribonucleoside-diphosphate reductase subunit M2 [K10808; EC 1.17.4.1]
  THBS1 (118687832): thrombospondin 1 [K16857]
  CCNB2 (118690569): G2/mitotic-specific cyclin-B2 [K21770]
  AIFM2 (118688311): apoptosis-inducing factor 2 [K22745]
